Organism: Porphyromonas asaccharolytica DSM 20707. Proteins placed by automatic annotation (unreviewed entries).

Member: preQ1 synthase (EC 1.7.1.13). Genes: queF (Poras_1328, F4KMG8)
  7-aminomethyl-7-carbaguanine + 2 NADP(+) = 7-cyano-7-carbaguanine + 2 NADPH + 3 H(+) [RHEA:13409]
Member: tRNA-guanosine(34) preQ1 transglycosylase (EC 2.4.2.29). Genes: tgt (Poras_1173, F4KLG7)
  7-aminomethyl-7-carbaguanine + guanosine(34) in tRNA = 7-aminomethyl-7-carbaguanosine(34) in tRNA + guanine [RHEA:24104]

Pathway: tRNA-queuosine biosynthesis (trna modification) in Porphyromonas asaccharolytica DSM 20707.
